EMBL GEMs Desulfamplus magnetovallimortis: Methylglyoxal Metabolism
Organism: Desulfamplus magnetovallimortis
3 reactions and 3 genes.
The model file names no subsystems; reactions are grouped by the subsystem or pathway that their identifiers have in BiGG, VMH, KEGG or MetaCyc, so a group may be only a fragment of its pathway.

1. Methylglyoxal synthase (MGSA), EC 4.2.3.3
   Dihydroxyacetone phosphate -> Methylglyoxal + Phosphate  (cytosol)
   Genes: none (spontaneous)

2. Lactoylglutathione lyase (LGTHL), EC 4.4.1.5
   Reduced glutathione + Methylglyoxal -> (R)-S-Lactoylglutathione  (cytosol)
   Genes: WP_080804292.1

3. Hydroxyacylglutathione hydrolase (GLYOX), EC 3.1.2.6
   H2O + (R)-S-Lactoylglutathione -> Reduced glutathione + H+ + D-Lactate  (cytosol)
   Genes: WP_080805835.1 or WP_080806130.1

Genes: WP_080805835.1, WP_080806130.1, WP_080804292.1